Homologous recombination - Azospirillum lipoferum
KEGG pathway ali03440
Organism: Azospirillum lipoferum (Prokaryotes > Bacteria > Alphaproteobacteria > Azospirillum)
Derived from the reference map by orthology, which does not show that the pathway is active here.
Class: Genetic Information Processing > Replication and repair

Genes:
- recJ (AZOLI_0789): single-stranded-DNA-specific exonuclease recJ [K07462; EC 3.1.-.-]
- AZOLI_1365: Single-stranded DNA-binding protein [K03111]
- recF (AZOLI_3154): DNA replication and repair protein recF [K03629]
- recO (AZOLI_1731): DNA repair protein RecO (Recombination protein O) [K03584]
- recR (AZOLI_2635): Recombination protein RecR [K06187]
- recA (AZOLI_1478): Recombinase A (recA) [K03553]
- polA (AZOLI_p30313): DNA polymerase I [K02335; EC 2.7.7.7]
- ruvA (AZOLI_0826): Holliday junction DNA helicase ruvA [K03550]
- ruvB (AZOLI_0827): Holliday junction DNA helicase ruvB [K03551; EC 5.6.2.4]
- ruvC (AZOLI_0825): Holliday junction resolvase RuvC [K01159; EC 3.1.21.10]
- recG (AZOLI_1658): ATP-dependent DNA helicase [K03655; EC 5.6.2.4]
- dnaE1 (AZOLI_p40433): DNA polymerase III, alpha subunit [K02337; EC 2.7.7.7]
- dnaN (AZOLI_3155): DNA polymerase III, beta-subunit [K02338; EC 2.7.7.7]
- AZOLI_2632: DNA polymerase III (gamma and tau subunits) [K02343; EC 2.7.7.7]
- AZOLI_0069: putative DNA polymerase III, delta subunit (holA) [K02340; EC 2.7.7.7]
- AZOLI_1723: DNA polymerase III, delta prime subunit [K02341; EC 2.7.7.7]
- AZOLI_2327: conserved membrane protein of unknown function; DNA polymerase III domain [K02342; EC 2.7.7.7]
- AZOLI_2530: putative exonuclease [K02342; EC 2.7.7.7]
- AZOLI_2838: putative DNA polymerase III [K02342; EC 2.7.7.7]
- dnaQ (AZOLI_3029): DNA polymerase III, epsilon subunit [K02342; EC 2.7.7.7]
- holC (AZOLI_1901): DNA polymerase III, chi subunit [K02339; EC 2.7.7.7]
- priA (AZOLI_2610): Primosomal protein N' (replication factor Y) [K04066; EC 5.6.2.4]
